Organism: Leucobacter massiliensis. Proteins placed by automatic annotation (unreviewed entries).

Sub-pathway: CDP-diacylglycerol from sn-glycerol 3-phosphate
Step 3 of 3: phosphatidate cytidylyltransferase (EC 2.7.7.41). Genes: B4915_02300 (A0A2S9QQQ9)
  a 1,2-diacyl-sn-glycero-3-phosphate + CTP + H(+) = a CDP-1,2-diacyl-sn-glycerol + diphosphate [RHEA:16229]

Pathway: CDP-diacylglycerol biosynthesis (phospholipid metabolism) in Leucobacter massiliensis.
